# Amino acid metabolism > biosynthesis > aspartate family > aspartate-derived amino acids

Organism: Oryza sativa Kitaake
Source: MapMan bin assignment (PLAZA 5.0)

Amino acid metabolism > biosynthesis > aspartate family > aspartate-derived amino acids > aspartate kinase (3):
- OsKitaake01g456500
- OsKitaake03g415500
- OsKitaake07g109000

Amino acid metabolism > biosynthesis > aspartate family > aspartate-derived amino acids > aspartate-semialdehyde dehydrogenase (1):
- OsKitaake03g347300

Amino acid metabolism > biosynthesis > aspartate family > aspartate-derived amino acids > lysine (7):
OsKitaake02g151300, OsKitaake02g152800, OsKitaake03g108700, OsKitaake03g146300, OsKitaake04g056100, OsKitaake04g233000, OsKitaake12g180900

Amino acid metabolism > biosynthesis > aspartate family > aspartate-derived amino acids > bifunctional homoserine dehydrogenase and aspartate kinase (2):
OsKitaake08g121300 OsKitaake09g039000

Amino acid metabolism > biosynthesis > aspartate family > aspartate-derived amino acids > homoserine kinase (1):
- OsKitaake02g396800

Amino acid metabolism > biosynthesis > aspartate family > aspartate-derived amino acids > methionine (22):
- OsKitaake10g100700
- OsKitaake10g098700
- OsKitaake12g205000
- OsKitaake06g007200
- OsKitaake12g217600
- OsKitaake01g342700
- OsKitaake01g001000
- OsKitaake03g195500
- OsKitaake11g074700
- OsKitaake04g303100
- OsKitaake04g303000
- OsKitaake06g053700
- OsKitaake05g003800
- OsKitaake03g048100
- OsKitaake10g087300
- OsKitaake04g083800
- OsKitaake10g098800
- OsKitaake12g217500
- OsKitaake03g093000
- OsKitaake10g087500
- OsKitaake11g134800
- OsKitaake10g087400

Amino acid metabolism > biosynthesis > aspartate family > aspartate-derived amino acids > threonine (2):
OsKitaake01g288400, OsKitaake05g251600

Amino acid metabolism > biosynthesis > aspartate family > aspartate-derived amino acids > isoleucine (15):
- OsKitaake01g263600
- OsKitaake02g183100
- OsKitaake02g241800
- OsKitaake03g005600
- OsKitaake03g099300
- OsKitaake04g106500
- OsKitaake04g106900
- OsKitaake04g223200
- OsKitaake05g259300
- OsKitaake05g271700
- OsKitaake07g161700
- OsKitaake08g249500
- OsKitaake10g159800
- OsKitaake10g182900
- OsKitaake11g093901

Identifier: 4.1.2.2
Parent bin: Amino acid metabolism > biosynthesis > aspartate family
Child terms with annotated genes: Amino acid metabolism > biosynthesis > aspartate family > aspartate-derived amino acids > aspartate kinase (3); Amino acid metabolism > biosynthesis > aspartate family > aspartate-derived amino acids > aspartate-semialdehyde dehydrogenase (1); Amino acid metabolism > biosynthesis > aspartate family > aspartate-derived amino acids > lysine (7); Amino acid metabolism > biosynthesis > aspartate family > aspartate-derived amino acids > bifunctional homoserine dehydrogenase and aspartate kinase (2); Amino acid metabolism > biosynthesis > aspartate family > aspartate-derived amino acids > homoserine kinase (1); Amino acid metabolism > biosynthesis > aspartate family > aspartate-derived amino acids > methionine (22); Amino acid metabolism > biosynthesis > aspartate family > aspartate-derived amino acids > threonine (2); Amino acid metabolism > biosynthesis > aspartate family > aspartate-derived amino acids > isoleucine (15)
